Pathway: panitumumab pharmacodynamics pathway
Species: Rattus rattus
Database: Rat Genome Database Pathway Ontology annotations
Description: The pathway of panitumumab-target interaction and of the biochemical or physiological responses to drug. The drug interferes with the epidermal growth factor receptor (EGFR) and is used for the treatment of certain cancer types. Genetic variations can cause differences in the response of the organism to the drug.
Identifier: PW:0002376
Parent terms: is a panitumumab drug pathway
Evidence codes: ISO sequence orthology

Genes annotated directly (1):
- Egfr (epidermal growth factor receptor): ISO from SMPDB
